# Fatty acid biosynthesis - Gracilibacillus salitolerans
KEGG pathway grc00061
Organism: Gracilibacillus salitolerans (Prokaryotes > Bacteria > Bacilli > Gracilibacillus)
Derived from the reference map by orthology, which does not show that the pathway is active here.
Class: Metabolism > Lipid metabolism

## Fatty acid biosynthesis, elongation (module M00083, complete in this genome)
(1) Acetyl-[acyl-carrier protein] + Malonyl-[acyl-carrier protein] => Acetoacetyl-[acp]. Acetyl-[acyl-carrier protein] + Malonyl-[acyl-carrier protein] <=> Acetoacetyl-[acp] + CO2 + Acyl-carrier protein (R04355, EC 2.3.1.179). Catalysed by 3-oxoacyl-[acyl-carrier-protein] synthase II: fabF (GI584_16955).
(2) Acetoacetyl-[acp] <=> (3R)-3-Hydroxybutanoyl-[acyl-carrier protein]. (3R)-3-Hydroxybutanoyl-[acyl-carrier protein] + NADP+ <=> Acetoacetyl-[acp] + NADPH + H+ (R04533, EC 1.1.1.100). Catalysed by 3-oxoacyl-[acyl-carrier protein] reductase: GI584_01855, GI584_15205, GI584_16260, fabG (GI584_10885), GI584_08360, GI584_11375.
(3) (3R)-3-Hydroxybutanoyl-[acyl-carrier protein] <=> But-2-enoyl-[acyl-carrier protein]. (3R)-3-Hydroxybutanoyl-[acyl-carrier protein] <=> But-2-enoyl-[acyl-carrier protein] + H2O (R04428, EC 4.2.1.59). Catalysed by 3-hydroxyacyl-[acyl-carrier-protein] dehydratase: fabZ (GI584_20745).
(4) But-2-enoyl-[acyl-carrier protein] <=> Butyryl-[acp]. Butyryl-[acp] + NAD+ <=> But-2-enoyl-[acyl-carrier protein] + NADH + H+ (R04429, EC 1.3.1.9). Catalysed by enoyl-[acyl-carrier protein] reductase I: fabI (GI584_04540); enoyl-[acyl-carrier protein] reductase II: GI584_01305. Alternatively: Butyryl-[acp] + NADP+ <=> But-2-enoyl-[acyl-carrier protein] + NADPH + H+ (R04430, EC 1.3.1.10). Catalysed by enoyl-[acyl-carrier protein] reductase I: fabI.
(5) Butyryl-[acp] + Malonyl-[acyl-carrier protein] => 3-Oxohexanoyl-[acp]. Butyryl-[acp] + Malonyl-[acyl-carrier protein] <=> 3-Oxohexanoyl-[acp] + CO2 + Acyl-carrier protein (R04952, EC 2.3.1.179). Catalysed by 3-oxoacyl-[acyl-carrier-protein] synthase II: fabF.
(6) 3-Oxohexanoyl-[acp] <=> (3R)-3-Hydroxyhexanoyl-[acyl-carrier protein]. (3R)-3-Hydroxyhexanoyl-[acyl-carrier protein] + NADP+ <=> 3-Oxohexanoyl-[acp] + NADPH + H+ (R04953, EC 1.1.1.100). Catalysed by 3-oxoacyl-[acyl-carrier protein] reductase: GI584_01855, GI584_15205, GI584_16260, fabG, GI584_08360, GI584_11375.
(7) (3R)-3-Hydroxyhexanoyl-[acyl-carrier protein] <=> trans-Hex-2-enoyl-[acp]. (3R)-3-Hydroxyhexanoyl-[acyl-carrier protein] <=> trans-Hex-2-enoyl-[acp] + H2O (R04954, EC 4.2.1.59). Catalysed by 3-hydroxyacyl-[acyl-carrier-protein] dehydratase: fabZ.
(8) trans-Hex-2-enoyl-[acp] <=> Hexanoyl-[acp]. Hexanoyl-[acp] + NAD+ <=> trans-Hex-2-enoyl-[acp] + NADH + H+ (R04955, EC 1.3.1.9). Catalysed by enoyl-[acyl-carrier protein] reductase I: fabI; enoyl-[acyl-carrier protein] reductase II: GI584_01305. Alternatively: Hexanoyl-[acp] + NADP+ <=> trans-Hex-2-enoyl-[acp] + NADPH + H+ (R04956, EC 1.3.1.10). Catalysed by enoyl-[acyl-carrier protein] reductase I: fabI.
(9) Hexanoyl-[acp] + Malonyl-[acyl-carrier protein] => 3-Oxooctanoyl-[acp]. Hexanoyl-[acp] + Malonyl-[acyl-carrier protein] <=> 3-Oxooctanoyl-[acp] + CO2 + Acyl-carrier protein (R04957, EC 2.3.1.179). Catalysed by 3-oxoacyl-[acyl-carrier-protein] synthase II: fabF.
(10) 3-Oxooctanoyl-[acp] <=> (3R)-3-Hydroxyoctanoyl-[acyl-carrier protein]. (3R)-3-Hydroxyoctanoyl-[acyl-carrier protein] + NADP+ <=> 3-Oxooctanoyl-[acp] + NADPH + H+ (R04536, EC 1.1.1.100). Catalysed by 3-oxoacyl-[acyl-carrier protein] reductase: GI584_01855, GI584_15205, GI584_16260, fabG, GI584_08360, GI584_11375.
(11) (3R)-3-Hydroxyoctanoyl-[acyl-carrier protein] <=> trans-Oct-2-enoyl-[acp]. (3R)-3-Hydroxyoctanoyl-[acyl-carrier protein] <=> trans-Oct-2-enoyl-[acp] + H2O (R04537, EC 4.2.1.59). Catalysed by 3-hydroxyacyl-[acyl-carrier-protein] dehydratase: fabZ.
(12) trans-Oct-2-enoyl-[acp] <=> Octanoyl-[acp]. Octanoyl-[acp] + NAD+ <=> trans-Oct-2-enoyl-[acp] + NADH + H+ (R04958, EC 1.3.1.9). Catalysed by enoyl-[acyl-carrier protein] reductase I: fabI; enoyl-[acyl-carrier protein] reductase II: GI584_01305. Alternatively: Octanoyl-[acp] + NADP+ <=> trans-Oct-2-enoyl-[acp] + NADPH + H+ (R04959, EC 1.3.1.10). Catalysed by enoyl-[acyl-carrier protein] reductase I: fabI.
(13) Octanoyl-[acp] + Malonyl-[acyl-carrier protein] => 3-Oxodecanoyl-[acp]. Octanoyl-[acp] + Malonyl-[acyl-carrier protein] <=> 3-Oxodecanoyl-[acp] + CO2 + Acyl-carrier protein (R04960, EC 2.3.1.179). Catalysed by 3-oxoacyl-[acyl-carrier-protein] synthase II: fabF.
(14) 3-Oxodecanoyl-[acp] <=> (3R)-3-Hydroxydecanoyl-[acyl-carrier protein]. (3R)-3-Hydroxydecanoyl-[acyl-carrier protein] + NADP+ <=> 3-Oxodecanoyl-[acp] + NADPH (R04534, EC 1.1.1.100). Catalysed by 3-oxoacyl-[acyl-carrier protein] reductase: GI584_01855, GI584_15205, GI584_16260, fabG, GI584_08360, GI584_11375.
(15) (3R)-3-Hydroxydecanoyl-[acyl-carrier protein] <=> trans-Dec-2-enoyl-[acp]. (3R)-3-Hydroxydecanoyl-[acyl-carrier protein] <=> trans-Dec-2-enoyl-[acp] + H2O (R04535, EC 4.2.1.59). Catalysed by 3-hydroxyacyl-[acyl-carrier-protein] dehydratase: fabZ.
(16) trans-Dec-2-enoyl-[acp] <=> Decanoyl-[acp]. Decanoyl-[acp] + NAD+ <=> trans-Dec-2-enoyl-[acp] + NADH + H+ (R04961, EC 1.3.1.9). Catalysed by enoyl-[acyl-carrier protein] reductase I: fabI; enoyl-[acyl-carrier protein] reductase II: GI584_01305. Alternatively: Decanoyl-[acp] + NADP+ <=> trans-Dec-2-enoyl-[acp] + NADPH + H+ (R04962, EC 1.3.1.10). Catalysed by enoyl-[acyl-carrier protein] reductase I: fabI.
(17) Decanoyl-[acp] + Malonyl-[acyl-carrier protein] => 3-Oxododecanoyl-[acp]. Decanoyl-[acp] + Malonyl-[acyl-carrier protein] <=> 3-Oxododecanoyl-[acp] + CO2 + Acyl-carrier protein (R04963, EC 2.3.1.179). Catalysed by 3-oxoacyl-[acyl-carrier-protein] synthase II: fabF.
(18) 3-Oxododecanoyl-[acp] <=> (3R)-3-Hydroxydodecanoyl-[acyl-carrier protein]. (3R)-3-Hydroxydodecanoyl-[acyl-carrier protein] + NADP+ <=> 3-Oxododecanoyl-[acp] + NADPH + H+ (R04964, EC 1.1.1.100). Catalysed by 3-oxoacyl-[acyl-carrier protein] reductase: GI584_01855, GI584_15205, GI584_16260, fabG, GI584_08360, GI584_11375.
(19) (3R)-3-Hydroxydodecanoyl-[acyl-carrier protein] <=> trans-Dodec-2-enoyl-[acp]. (3R)-3-Hydroxydodecanoyl-[acyl-carrier protein] <=> trans-Dodec-2-enoyl-[acp] + H2O (R04965, EC 4.2.1.59). Catalysed by 3-hydroxyacyl-[acyl-carrier-protein] dehydratase: fabZ.
(20) trans-Dodec-2-enoyl-[acp] <=> Dodecanoyl-[acyl-carrier protein]. Dodecanoyl-[acyl-carrier protein] + NAD+ <=> trans-Dodec-2-enoyl-[acp] + NADH + H+ (R04724, EC 1.3.1.9). Catalysed by enoyl-[acyl-carrier protein] reductase I: fabI; enoyl-[acyl-carrier protein] reductase II: GI584_01305. Alternatively: Dodecanoyl-[acyl-carrier protein] + NADP+ <=> trans-Dodec-2-enoyl-[acp] + NADPH + H+ (R04725, EC 1.3.1.10). Catalysed by enoyl-[acyl-carrier protein] reductase I: fabI.
(21) Dodecanoyl-[acyl-carrier protein] + Malonyl-[acyl-carrier protein] => 3-Oxotetradecanoyl-[acp]. Dodecanoyl-[acyl-carrier protein] + Malonyl-[acyl-carrier protein] <=> 3-Oxotetradecanoyl-[acp] + CO2 + Acyl-carrier protein (R04726, EC 2.3.1.179). Catalysed by 3-oxoacyl-[acyl-carrier-protein] synthase II: fabF.
(22) 3-Oxotetradecanoyl-[acp] <=> (3R)-3-Hydroxytetradecanoyl-[acyl-carrier protein]. (3R)-3-Hydroxytetradecanoyl-[acyl-carrier protein] + NADP+ <=> 3-Oxotetradecanoyl-[acp] + NADPH + H+ (R04566, EC 1.1.1.100). Catalysed by 3-oxoacyl-[acyl-carrier protein] reductase: GI584_01855, GI584_15205, GI584_16260, fabG, GI584_08360, GI584_11375.
(23) (3R)-3-Hydroxytetradecanoyl-[acyl-carrier protein] <=> trans-Tetradec-2-enoyl-[acp]. (3R)-3-Hydroxytetradecanoyl-[acyl-carrier protein] <=> trans-Tetradec-2-enoyl-[acp] + H2O (R04568, EC 4.2.1.59). Catalysed by 3-hydroxyacyl-[acyl-carrier-protein] dehydratase: fabZ.
(24) trans-Tetradec-2-enoyl-[acp] <=> Tetradecanoyl-[acp]. Tetradecanoyl-[acp] + NAD+ <=> trans-Tetradec-2-enoyl-[acp] + NADH + H+ (R04966, EC 1.3.1.9). Catalysed by enoyl-[acyl-carrier protein] reductase I: fabI; enoyl-[acyl-carrier protein] reductase II: GI584_01305. Alternatively: Tetradecanoyl-[acp] + NADP+ <=> trans-Tetradec-2-enoyl-[acp] + NADPH + H+ (R04967, EC 1.3.1.10). Catalysed by enoyl-[acyl-carrier protein] reductase I: fabI.
(25) Tetradecanoyl-[acp] + Malonyl-[acyl-carrier protein] => 3-Oxohexadecanoyl-[acp]. Tetradecanoyl-[acp] + Malonyl-[acyl-carrier protein] <=> 3-Oxohexadecanoyl-[acp] + CO2 + Acyl-carrier protein (R04968, EC 2.3.1.179). Catalysed by 3-oxoacyl-[acyl-carrier-protein] synthase II: fabF.
(26) 3-Oxohexadecanoyl-[acp] <=> (3R)-3-Hydroxypalmitoyl-[acyl-carrier protein]. (3R)-3-Hydroxypalmitoyl-[acyl-carrier protein] + NADP+ <=> 3-Oxohexadecanoyl-[acp] + NADPH + H+ (R04543, EC 1.1.1.100). Catalysed by 3-oxoacyl-[acyl-carrier protein] reductase: GI584_01855, GI584_15205, GI584_16260, fabG, GI584_08360, GI584_11375.
(27) (3R)-3-Hydroxypalmitoyl-[acyl-carrier protein] <=> trans-Hexadec-2-enoyl-[acp]. (3R)-3-Hydroxypalmitoyl-[acyl-carrier protein] <=> trans-Hexadec-2-enoyl-[acp] + H2O (R04544, EC 4.2.1.59). Catalysed by 3-hydroxyacyl-[acyl-carrier-protein] dehydratase: fabZ.
(28) trans-Hexadec-2-enoyl-[acp] <=> Hexadecanoyl-[acp]. Hexadecanoyl-[acp] + NAD+ <=> trans-Hexadec-2-enoyl-[acp] + NADH + H+ (R04969, EC 1.3.1.9). Catalysed by enoyl-[acyl-carrier protein] reductase I: fabI; enoyl-[acyl-carrier protein] reductase II: GI584_01305. Alternatively: Hexadecanoyl-[acp] + NADP+ <=> trans-Hexadec-2-enoyl-[acp] + NADPH + H+ (R04970, EC 1.3.1.10). Catalysed by enoyl-[acyl-carrier protein] reductase I: fabI.

## Fatty acid biosynthesis, initiation (module M00082, complete in this genome)
(1) Acetyl-CoA <=> Malonyl-CoA. ATP + Acetyl-CoA + HCO3- <=> ADP + Orthophosphate + Malonyl-CoA (R00742, EC 6.4.1.2). Catalysed by acetyl-CoA carboxylase, biotin carboxylase subunit: accC (GI584_12965); acetyl-CoA carboxylase carboxyl transferase subunit alpha: accA (GI584_15130); acetyl-CoA carboxylase carboxyl transferase subunit beta: GI584_15135; acetyl-CoA carboxylase biotin carboxyl carrier protein: accB (GI584_12970).
(2) Malonyl-CoA => Malonyl-[acyl-carrier protein]. Malonyl-CoA + Acyl-carrier protein <=> CoA + Malonyl-[acyl-carrier protein] (R01626, EC 2.3.1.39). Catalysed by [acyl-carrier-protein] S-malonyltransferase: fabD (GI584_10880).
(3) From the substrate of step 1: Acetyl-CoA => Acetyl-[acyl-carrier protein]. Reaction R01624. No gene is listed for this step.
(4) Acetyl-[acyl-carrier protein] + Malonyl-[acyl-carrier protein] => Acetoacetyl-[acp]. Reaction R04355 (fabF), as in step 1 of module M00083.
Alternative to steps 3-4: Acetyl-CoA + Malonyl-[acyl-carrier protein] => Acetoacetyl-[acp]. Acetyl-CoA + Malonyl-[acyl-carrier protein] <=> Acetoacetyl-[acp] + CoA + CO2 (R10707, EC 2.3.1.180). Catalysed by 3-oxoacyl-[acyl-carrier-protein] synthase III: GI584_06450, fabH (GI584_16960).

## Further reactions
Hexadecanoic acid => Palmitoyl-CoA. ATP + Hexadecanoic acid + CoA <=> AMP + Palmitoyl-CoA + Diphosphate (R01280, EC 6.2.1.3). Catalysed by long-chain-fatty-acid---CoA ligase: GI584_05735.
Acyl-[acyl-carrier protein] + Malonyl-[acyl-carrier protein] => 3-Oxoacyl-[acyl-carrier protein]. Acyl-[acyl-carrier protein] + Malonyl-[acyl-carrier protein] <=> 3-Oxoacyl-[acyl-carrier protein] + CO2 + Acyl-carrier protein (R02768, EC 2.3.1.179). Catalysed by 3-oxoacyl-[acyl-carrier-protein] synthase II: fabF.
3-Oxoacyl-[acyl-carrier protein] <=> (3R)-3-Hydroxyacyl-[acyl-carrier protein]. (3R)-3-Hydroxyacyl-[acyl-carrier protein] + NADP+ <=> 3-Oxoacyl-[acyl-carrier protein] + NADPH + H+ (R02767, EC 1.1.1.100). Catalysed by 3-oxoacyl-[acyl-carrier protein] reductase: GI584_01855, GI584_15205, GI584_16260, fabG, GI584_08360, GI584_11375.
(3R)-3-Hydroxyacyl-[acyl-carrier protein] <=> trans-2,3-Dehydroacyl-[acyl-carrier protein]. (3R)-3-Hydroxyacyl-[acyl-carrier protein] <=> trans-2,3-Dehydroacyl-[acyl-carrier protein] + H2O (R10208, EC 4.2.1.59). Catalysed by 3-hydroxyacyl-[acyl-carrier-protein] dehydratase: fabZ.
trans-2,3-Dehydroacyl-[acyl-carrier protein] <=> Acyl-[acyl-carrier protein]. Acyl-[acyl-carrier protein] + NAD+ <=> trans-2,3-Dehydroacyl-[acyl-carrier protein] + NADH + H+ (R01403, EC 1.3.1.9). Catalysed by enoyl-[acyl-carrier protein] reductase I: fabI; enoyl-[acyl-carrier protein] reductase II: GI584_01305.
trans-2,3-Dehydroacyl-[acyl-carrier protein] <=> Acyl-[acyl-carrier protein]. Acyl-[acyl-carrier protein] + NADP+ <=> trans-2,3-Dehydroacyl-[acyl-carrier protein] + NADPH + H+ (R01404, EC 1.3.1.10). Catalysed by enoyl-[acyl-carrier protein] reductase I: fabI.
Hexadecanoyl-[acp] + Malonyl-[acyl-carrier protein] => 3-Oxostearoyl-[acp]. Hexadecanoyl-[acp] + Malonyl-[acyl-carrier protein] <=> 3-Oxostearoyl-[acp] + Acyl-carrier protein + CO2 (R07762, EC 2.3.1.179). Catalysed by 3-oxoacyl-[acyl-carrier-protein] synthase II: fabF.
3-Oxostearoyl-[acp] <=> (3R)-3-Hydroxyoctadecanoyl-[acyl-carrier protein]. 3-Oxostearoyl-[acp] + NADPH + H+ <=> (3R)-3-Hydroxyoctadecanoyl-[acyl-carrier protein] + NADP+ (R07763, EC 1.1.1.100). Catalysed by 3-oxoacyl-[acyl-carrier protein] reductase: GI584_01855, GI584_15205, GI584_16260, fabG, GI584_08360, GI584_11375.
(3R)-3-Hydroxyoctadecanoyl-[acyl-carrier protein] <=> (2E)-Octadecenoyl-[acp]. (3R)-3-Hydroxyoctadecanoyl-[acyl-carrier protein] <=> (2E)-Octadecenoyl-[acp] + H2O (R07764, EC 2.3.1.-, 4.2.1.-). Catalysed by 3-hydroxyacyl-[acyl-carrier-protein] dehydratase: fabZ.
(2E)-Octadecenoyl-[acp] <=> Octadecanoyl-[acyl-carrier protein]. (2E)-Octadecenoyl-[acp] + NADH + H+ <=> Octadecanoyl-[acyl-carrier protein] + NAD+ (R07765, EC 1.3.1.9). Catalysed by enoyl-[acyl-carrier protein] reductase I: fabI; enoyl-[acyl-carrier protein] reductase II: GI584_01305.
Long-chain fatty acid => Long-chain acyl-CoA. ATP + Long-chain fatty acid + CoA <=> AMP + Diphosphate + Long-chain acyl-CoA (R00390, EC 6.2.1.3). Catalysed by long-chain-fatty-acid---CoA ligase: GI584_05735.

## Other genes on the map
GI584_10890: acyl carrier protein [K02078]

## Modules complete in this genome
beta-Oxidation, acyl-CoA synthesis (M00086)
Fatty acid biosynthesis, initiation (M00082)
Fatty acid biosynthesis, elongation (M00083)
